# Protein homeostasis > protein quality control > ribosome-associated chaperone activities

Organism: Solanum tuberosum
Source: MapMan bin assignment (PLAZA 5.0)

Protein homeostasis > protein quality control > ribosome-associated chaperone activities > NAC chaperone heterodimer (5):
LOC102604493 PGSC0003DMG400028726 LOC102583896 PGSC0003DMG400008855 LOC102591892

Protein homeostasis > protein quality control > ribosome-associated chaperone activities > co-chaperone (Jjj1) (2):
- LOC102591761 (dnaJ homolog subfamily C member 21-like)
- PGSC0003DMG400024540

Protein homeostasis > protein quality control > ribosome-associated chaperone activities > co-chaperone (ZRF) (1):
LOC102591551

Identifier: 19.1.2
Parent bin: Protein homeostasis > protein quality control
Child terms with annotated genes: Protein homeostasis > protein quality control > ribosome-associated chaperone activities > NAC chaperone heterodimer (5); Protein homeostasis > protein quality control > ribosome-associated chaperone activities > co-chaperone (Jjj1) (2); Protein homeostasis > protein quality control > ribosome-associated chaperone activities > co-chaperone (ZRF) (1)
